One subsystem of EMBL GEMs Aerococcus urinae CCUG36881, a genome-scale metabolic model of Aerococcus urinae CCUG36881: 5 reactions and 3 genes.
The model file names no subsystems; reactions are grouped by the subsystem or pathway that their identifiers have in BiGG, VMH, KEGG or MetaCyc, so a group may be only a fragment of its pathway.

1. Acyl Carrier Protein Synthase, EC 3.6.1.-
   CoA + H2O => 2 H+ + Pantetheine 4'-phosphate + Adenosine 3',5'-bisphosphate  (cytosol)
   Genes: AWM73_RS07610

2. Hydroxymethylpyrimidine kinase (CTP)
   4-Amino-5-hydroxymethyl-2-methylpyrimidine + CTP => 4-Amino-2-methyl-5-phosphomethylpyrimidine + CDP + H+  (cytosol)
   Genes: thiD

3. Hydroxymethylpyrimidine kinase (UTP)
   4-Amino-5-hydroxymethyl-2-methylpyrimidine + UTP => 4-Amino-2-methyl-5-phosphomethylpyrimidine + H+ + UDP  (cytosol)
   Genes: thiD

4. Hydroxymethylpyrimidine kinase (GTP)
   4-Amino-5-hydroxymethyl-2-methylpyrimidine + GTP => 4-Amino-2-methyl-5-phosphomethylpyrimidine + GDP + H+  (cytosol)
   Genes: thiD

5. Phosphopantothenate-cysteine ligase, EC 6.3.2.5
   D-4'-Phosphopantothenate + CTP + L-Cysteine => N-((R)-4-Phosphopantothenoyl)-L-cysteine + CDP + H+ + Phosphate  (cytosol)
   Genes: coaBC

Genes: AWM73_RS07610, thiD, coaBC

Subsystem: Vitamins and Cofactor Biosynthesis